Glutamine biosynthesis in Agrobacterium fabrum C58

Genome GCF_000092025.1 (Alphaproteobacteria); 5 of 6 orthologous groups present.

- GlnA, Glutamine synthetase (COG0174; EC 6.3.1.2): ATU_RS00920 (WP_010970715.1, 452 aa), ATU_RS02965 (WP_010971005.1, 479 aa), ATU_RS08670 (WP_003508040.1, 469 aa), ATU_RS10460 (WP_010972090.1, 454 aa), ATU_RS11775 (WP_010972309.1, 344 aa), ATU_RS19775 (WP_010973663.1, 435 aa)
- GltB1, Glutamate synthase domain 1 (COG0067; EC 1.4.1.13): ATU_RS00695 (WP_236762290.1, 1832 aa), ATU_RS17605 (WP_010973318.1, 1581 aa), ATU_RS19760 (WP_010973660.1, 301 aa)
- GltB2, Glutamate synthase domain 2 (COG0069; EC 1.4.1.13): ATU_RS00695 (WP_236762290.1, 1832 aa), ATU_RS17605 (WP_010973318.1, 1581 aa), ATU_RS19770 (WP_010973662.1, 442 aa)
- GltB3, Glutamate synthase domain 3 (COG0070; EC 1.4.1.13): ATU_RS00695 (WP_236762290.1, 1832 aa), ATU_RS17605 (WP_010973318.1, 1581 aa), ATU_RS19765 (WP_010973661.1, 228 aa)
- GltD, NADPH-dependent glutamate synthase small chain (COG0493; EC 1.4.1.13): ATU_RS17595 (WP_010973317.1, 484 aa)
Not found in this genome: GdhA (COG0334)
